A KEGG organism pathway
Organism: Paenarthrobacter sp. GOM3 (Prokaryotes > Bacteria > Actinomycetota > Paenarthrobacter)
Projected from a reference pathway through KEGG orthologs, so not all of it need apply to this organism.

[Reaction sequence 1]
1) L-Glutamyl-tRNA(Glu) => (S)-4-Amino-5-oxopentanoate. L-Glutamyl-tRNA(Glu) + NADPH + H+ <=> (S)-4-Amino-5-oxopentanoate + tRNA(Glu) + NADP+ (R04109, EC 1.2.1.70). Catalysed by glutamyl-tRNA reductase: IRJ34_13820.
2) (S)-4-Amino-5-oxopentanoate => 5-Aminolevulinate. 5-Aminolevulinate <=> (S)-4-Amino-5-oxopentanoate (R02272, EC 5.4.3.8). Catalysed by glutamate-1-semialdehyde 2,1-aminomutase: hemL (IRJ34_13775).
3) 5-Aminolevulinate => Porphobilinogen. 2 5-Aminolevulinate <=> Porphobilinogen + 2 H2O (R00036, EC 4.2.1.24). Catalysed by porphobilinogen synthase: hemB (IRJ34_13785).
4) Porphobilinogen => Hydroxymethylbilane. 4 Porphobilinogen + H2O <=> Hydroxymethylbilane + 4 Ammonia (R00084, EC 2.5.1.61). Catalysed by hydroxymethylbilane synthase: hemC (IRJ34_13795).
5) Hydroxymethylbilane => Uroporphyrinogen III. Hydroxymethylbilane <=> Uroporphyrinogen III + H2O (R03165, EC 4.2.1.75). Catalysed by uroporphyrinogen-III synthase: IRJ34_06640, IRJ34_13790.
6) Uroporphyrinogen III => Precorrin 2. 2 S-Adenosyl-L-methionine + Uroporphyrinogen III <=> 2 S-Adenosyl-L-homocysteine + Precorrin 2 (R03194, EC 2.1.1.107). Catalysed by uroporphyrin-III C-methyltransferase / precorrin-2 dehydrogenase / sirohydrochlorin ferrochelatase: cobA (IRJ34_15425); uroporphyrin-III C-methyltransferase: cobA (IRJ34_06645).
7) Precorrin 2 => Sirohydrochlorin. Precorrin 2 + NAD+ <=> Sirohydrochlorin + NADH + H+ (R03947, EC 1.3.1.76). Catalysed by uroporphyrin-III C-methyltransferase / precorrin-2 dehydrogenase / sirohydrochlorin ferrochelatase: cobA.
8) Sirohydrochlorin => Siroheme. Siroheme + 2 H+ <=> Fe2+ + Sirohydrochlorin (R02864, EC 4.99.1.4). Catalysed by uroporphyrin-III C-methyltransferase / precorrin-2 dehydrogenase / sirohydrochlorin ferrochelatase: cobA.

[Reaction sequence 2 (genes listed for only part of it)]
1) L-Glutamate => L-Glutamyl-tRNA(Glu). tRNA(Glu) + L-Glutamate + ATP <=> L-Glutamyl-tRNA(Glu) + Diphosphate + AMP (R05578, EC 6.1.1.17). Catalysed by glutamyl-tRNA synthetase: gltX (IRJ34_12530), gluQRS (IRJ34_18945).
2) L-Glutamyl-tRNA(Glu) => (S)-4-Amino-5-oxopentanoate. Reaction R04109 (IRJ34_13820), as in step 1 of reaction sequence 1.
3) (S)-4-Amino-5-oxopentanoate => 5-Aminolevulinate. Reaction R02272 (hemL), as in step 2 of reaction sequence 1.
4) 5-Aminolevulinate => Porphobilinogen. Reaction R00036 (hemB), as in step 3 of reaction sequence 1.
5) Porphobilinogen => Hydroxymethylbilane. Reaction R00084 (hemC), as in step 4 of reaction sequence 1.
6) Hydroxymethylbilane => Uroporphyrinogen III. Reaction R03165 (IRJ34_06640, IRJ34_13790), as in step 5 of reaction sequence 1.
7) Uroporphyrinogen III => Coproporphyrinogen III. Uroporphyrinogen III <=> Coproporphyrinogen III + 4 CO2 (R03197, EC 4.1.1.37). Catalysed by uroporphyrinogen decarboxylase: hemE (IRJ34_13815).
8) Coproporphyrinogen III => Protoporphyrinogen IX. Reaction R03220 or R06895. No gene is listed for this step.
9) Protoporphyrinogen IX => Protoporphyrin. Protoporphyrinogen IX + 3 Oxygen <=> Protoporphyrin + 3 Hydrogen peroxide (R03222, EC 1.3.3.4). Catalysed by protoporphyrinogen/coproporphyrinogen III oxidase: hemG (IRJ34_13810).
10) Protoporphyrin => Heme. Protoporphyrin + Fe2+ <=> Heme + 2 H+ (R00310, EC 4.98.1.1). Catalysed by protoporphyrin/coproporphyrin ferrochelatase: IRJ34_13800.

[Reaction sequence 3 (genes listed for only part of it)]
1) L-Glutamyl-tRNA(Glu) => (S)-4-Amino-5-oxopentanoate. Reaction R04109 (IRJ34_13820), as in step 1 of reaction sequence 1.
2) (S)-4-Amino-5-oxopentanoate => 5-Aminolevulinate. Reaction R02272 (hemL), as in step 2 of reaction sequence 1.
3) 5-Aminolevulinate => Porphobilinogen. Reaction R00036 (hemB), as in step 3 of reaction sequence 1.
4) Porphobilinogen => Hydroxymethylbilane. Reaction R00084 (hemC), as in step 4 of reaction sequence 1.
5) Hydroxymethylbilane => Uroporphyrinogen III. Reaction R03165 (IRJ34_06640, IRJ34_13790), as in step 5 of reaction sequence 1.
6) Uroporphyrinogen III => Coproporphyrinogen III. Reaction R03197 (hemE), as in step 7 of reaction sequence 2.
7) Coproporphyrinogen III => Coproporphyrin III. Coproporphyrinogen III + 3 Oxygen <=> Coproporphyrin III + 3 Hydrogen peroxide (R04178, EC 1.3.3.15). Catalysed by protoporphyrinogen/coproporphyrinogen III oxidase: hemG.
8) Coproporphyrin III => Fe-coproporphyrin III. Fe-coproporphyrin III + 2 H+ <=> Coproporphyrin III + Fe2+ (R11329, EC 4.99.1.9). Catalysed by protoporphyrin/coproporphyrin ferrochelatase: IRJ34_13800.
9) Fe-coproporphyrin III => Heme. Reaction R11522. No gene is listed for this step.

[Further reactions]
* Uroporphyrinogen I => Coproporphyrinogen I. Uroporphyrinogen I <=> Coproporphyrinogen I + 4 CO2 (R04972, EC 4.1.1.37). Catalysed by uroporphyrinogen decarboxylase: hemE.
* Fe2+ => Fe3+. Oxygen + 4 Fe2+ + 4 H+ <=> 4 Fe3+ + 2 H2O (R00078, EC 1.16.3.1). Catalysed by bacterioferritin B: IRJ34_14230.
* Heme => Heme O. Heme + H2O + trans,trans-Farnesyl diphosphate <=> Heme O + Diphosphate (R07411, EC 2.5.1.141). Catalysed by heme o synthase: IRJ34_10590.
* Heme O => Heme A. Heme O + H2O + 2 Acceptor <=> Heme A + 2 Reduced acceptor (R07412, EC 1.17.99.9). Catalysed by heme a synthase: IRJ34_10615.

The pathway described above: Porphyrin metabolism - Paenarthrobacter sp. GOM3
KEGG pathway pago00860
Class: Metabolism > Metabolism of cofactors and vitamins

[Modules complete in this genome]
* Siroheme biosynthesis, glutamyl-tRNA => siroheme (M00846)
